One subsystem of AGORA2 Mucispirillum schaedleri ASF457, a genome-scale metabolic model of Mucispirillum schaedleri ASF457, version 2.01: 3 reactions and 2 genes.
Reactions are grouped by the subsystem they have in other AGORA2 strains.

1. Guanine Phosphoribosyltransferase, EC 2.4.2.22, 2.4.2.7, 2.4.2.8
   Guanine + 5-Phospho-alpha-D-ribose 1-diphosphate -> GMP + Diphosphate  (cytoplasm)
   Genes: N508_RS06920

2. Hypoxanthine Phosphoribosyltransferase (Hypoxanthine), EC 2.4.2.8
   Hypoxanthine + 5-Phospho-alpha-D-ribose 1-diphosphate -> IMP + Diphosphate  (cytoplasm)
   Genes: N508_RS06920

3. uracil phosphoribosyltransferase, EC 2.4.2.9
   5-Phospho-alpha-D-ribose 1-diphosphate + uracil -> Diphosphate + UMP  (cytoplasm)
   Genes: N508_RS07335 and N508_RS07335

Subsystem: Nucleotide salvage pathway